EMBL GEMs Actinobaculum suis DSM 20639: genome-scale metabolic model of Actinobaculum suis DSM 20639
Built automatically with CarveMe from the RefSeq genome (Machado et al. 2018, PMID 30192979).

The model has 1122 reactions, 861 metabolites and 448 genes. Metabolites by compartment: cytosol 595, periplasm 133, extracellular space 133.
The model file names no subsystems; reactions are grouped by the subsystem or pathway that their identifiers have in BiGG, VMH, KEGG or MetaCyc, so a group may be only a fragment of its pathway.

Subsystems (reactions, genes):
- Exchange and demand reactions: 132, 0
- Transport, Inner Membrane: 96, 38
- Glycerophospholipid metabolism: 84, 7
- Alternate Carbon Metabolism: 73, 48
- Transport: 71, 52
- Cell Envelope Biosynthesis: 63, 33
- Nucleotide Salvage Pathway: 62, 36
- Cofactor and Prosthetic Group Biosynthesis: 58, 45
- Transport, extracellular: 36, 19
- Transport, Outer Membrane Porin: 29, 0
- Membrane Lipid Metabolism: 26, 3
- Tyrosine, Tryptophan, and Phenylalanine Metabolism: 20, 19
- Inorganic Ion Transport and Metabolism: 20, 12
- Methionine Metabolism: 18, 8
- Glycolysis / Gluconeogenesis: 18, 23
- Arginine and proline metabolism: 17, 12
- Valine, leucine, and isoleucine metabolism: 15, 12
- Reactions with no subsystem: 13, 8
- Threonine and Lysine Metabolism: 12, 10
- Murein Biosynthesis: 12, 4
- Murein Recycling: 10, 5
- Histidine metabolism: 10, 10
- Oxidative Phosphorylation: 10, 12
- Pentose phosphate pathway: 10, 11
- Purine and Pyrimidine Biosynthesis: 9, 6
- Membrane Metabolism: 9, 0
- Folate Metabolism: 9, 6
- Pyruvate metabolism: 8, 7
- Citric Acid Cycle: 8, 5
- Cysteine Metabolism: 8, 8
- Glycine and Serine Metabolism: 7, 7
- 4 hydroxyphenylacetate catabolism: 6, 2
- Sterol Biosynthesis: 6, 3
- Transport, Outer Membrane: 6, 0
- Amino acids and related molecules: 5, 3
- Anaplerotic Reactions: 5, 4
- Methylglyoxal Metabolism: 4, 5
- Purine metabolism: 4, 2
- Polyprenyl Metabolism: 4, 1
- Fatty acid activation: 4, 4
- Lipopolysaccharide Biosynthesis / Recycling: 4, 0
- Nucleotide Metabolism: 3, 3
- TCA cycle: 3, 1
- Amino Acid Metabolism: 3, 3
- Alanine and Aspartate Metabolism: 3, 3
- Starch metabolism: 3, 2
- Carbohydrates and related molecules: 3, 1
- Folate biosynthesis: 3, 2
- Galactose metabolism: 3, 2
- PHAs Metabolism: 2, 0
- Tyrosine metabolism: 2, 1
- Fatty Acid Degradation: 2, 2
- Glycerolipid metabolism: 2, 3
- Aromatic Compound degradation: 2, 0
- Starch and sucrose metabolism: 2, 3
- Butanoate metabolism: 2, 1
- Nitrogen metabolism: 2, 2
- Fatty Acid Metabolism: 2, 0
- Glucan Metabolism: 2, 2
- Glutamate metabolism: 2, 1
- Glyoxylate Metabolism: 2, 1
- Central Metabolism: 2, 2
- Sugar Metabolism: 2, 2
- NAD Metabolism: 2, 1
- Biomass and maintenance functions: 2, 3
- Xylan Metabolism: 2, 2
- Benzoate degradation: 1, 1
- Pentose and glucuronate interconversions: 1, 1
- Aminosugars metabolism: 1, 1
- Nucleotides and nucleic acids: 1, 1
- Nucleotides: 1, 1
- IMP Biosynthesis: 1, 0
- Ubiquinone Biosynthesis: 1, 1
- Phenylalanine, tyrosine and tryptophan biosynthesis: 1, 0
- Sulfur metabolism: 1, 0
- ATP-driven transport: 1, 3
- Urea cycle/amino group metabolism: 1, 0
- Cellulose Metabolism: 1, 0
- Redox Metabolism: 1, 4
- Pyrimidine metabolism: 1, 1
- Phenylacetyl-CoA pathway: 1, 0
- Respiratory chain: 1, 0
- Fatty acid synthesis: 1, 0
- Methane metabolism: 1, 1
- Phosphate and sulfur: 1, 0
- Membrane bioenergetics: 1, 1
- Glycine, serine and threonine metabolism: 1, 0
- One carbon pool by folate: 1, 2
- Glycogen Metabolism: 1, 1
- Glyoxylate and dicarboxylate metabolism: 1, 0
- Glycine, serine, alanine, and threonine metabolism: 1, 1
- Citrate cycle (TCA cycle): 1, 1
- Channel-type facilitator: 1, 3
- Laminarine Metabolism: 1, 2
- Inositol phosphate metabolism: 1, 0
- Energy Metabolism: 1, 0
- Nicotinate and nicotinamide metabolism: 1, 1
- Nitrite metabolism: 1, 1
- Phenylalanine metabolism: 1, 0
- Propanoate metabolism: 1, 1
- Respiration: 1, 1
- Vitamins and Cofactor Biosynthesis: 1, 1
- CoA Biosynthesis: 1, 1
- Fructose and mannose metabolism: 1, 1
- SUCC transport: 1, 1
- Lipopolysaccharide biosynthesis: 1, 1
- Cofactor and Prosthetic Group Metabolism: 1, 2
- Tryptophan metabolism: 1, 1
- UREA CYCLE: 1, 7

Biomass reaction Biomass reaction: 0.000215957 10-Formyltetrahydrofolate + 0.497466 L-Alanine + 0.000215957 S-Adenosyl-L-methionine + 0.286451 L-Arginine + 0.233442 L-Asparagine + 0.233442 L-Aspartate + 52.4155 ATP + 0.00504062 Calcium + 0.00504062 Chloride + 0.000557809 Coenzyme A + 9.68419e-05 Co2+ + 0.129292 CTP + 0.000686609 Cu2+ + 0.0886878 L-Cysteine + 0.0253397 DATP + 0.0261638 DCTP + 0.0261638 DGTP + 0.0253397 DTTP + 0.000215957 Flavin adenine dinucleotide oxidized + 0.00650293 Fe2+ + 0.00756142 Fe3+ + 0.254849 L-Glutamine + 0.254849 L-Glutamate + 0.59329 Glycine + 0.208303 GTP + 47.0666 H2O + 0.0917461 L-Histidine + 0.281354 L-Isoleucine + 0.189029 Potassium + 0.436303 L-Leucine + 0.332324 L-Lysine + 0.148832 L-Methionine + 0.00840103 Magnesium + 0.000215957 5,10-Methylenetetrahydrofolate + 0.000669178 Mn2+ + 9.68419e-05 Menaquinol 8 + 0.00177318 Nicotinamide adenine dinucleotide + 0.000432883 Nicotinamide adenine dinucleotide phosphate + 0.179414 L-Phenylalanine + 0.214074 L-Proline + 0.000215957 Pyridoxal 5'-phosphate + 0.000215957 Riboflavin + 0.208977 L-Serine + 0.004201 Sulfate + 0.000215957 5,6,7,8-Tetrahydrofolate + 0.000215957 Thiamine diphosphate + 0.245675 L-Threonine + 0.0550478 L-Tryptophan + 0.133541 L-Tyrosine + 0.0968419 Undecaprenyl-diphospho-N-acetylmuramoyl-(N-acetylglucosamine)-L-ala-D-glu-meso-2,6-diaminopimeloyl-D-ala-D-ala + 0.139553 UTP + 0.409798 L-Valine + 0.000330231 Zinc => 52.2462 ADP + 52.2462 H+ + 52.242 Phosphate + 0.749462 Diphosphate